Acarbose and validamycin biosynthesis - Mesorhizobium sp. WSM1497
KEGG pathway mesw00525
Organism: Mesorhizobium sp. WSM1497 (Prokaryotes > Bacteria > Alphaproteobacteria > Mesorhizobium)
The steps and any description are KEGG's general ones. This genome's genes are matched to them by orthology.
Class: Metabolism > Biosynthesis of other secondary metabolites

Reactions:
* D-Glucose 1-phosphate => dTDP-glucose. dTTP + D-Glucose 1-phosphate <=> Diphosphate + dTDP-glucose (R02328, EC 2.7.7.24). Catalysed by glucose-1-phosphate thymidylyltransferase: A9K65_027325.
* dTDP-glucose => dTDP-4-oxo-6-deoxy-D-glucose. dTDP-glucose <=> dTDP-4-oxo-6-deoxy-D-glucose + H2O (R06513, EC 4.2.1.46). Catalysed by dTDP-glucose 4,6-dehydratase: A9K65_027315.
